Reactions without an EC number in the metabolic network seed_Seed224326_1 of Borreliella burgdorferi (strain ATCC 35210 / DSM 4680 / CIP 102532 / B31) (Borrelia burgdorferi)

- H(+) (translocated) <=> H(+) [extracellular region]
- H(+) (translocated) <=> H(+) [cytoplasm]
- heptosyltransferase III (LPS core synthesis) (rxn08712): ADP-L-glycero-beta-D-manno-heptose + phospho-heptosyl-heptosyl-Kdo2-lipidA <=> ADP + H(+) + inner core oligosaccharide-lipid A [cytoplasm]
- thiazole phosphate synthesis (rxn09310): ATP + L-tyrosine + 1-deoxy-D-xylulose 5-phosphate + L-cysteine => 4-hydroxybenzyl alcohol + L-alanine + diphosphate + AMP + CO2 + H(+) + 4-methyl-5-(2-phosphooxyethyl)-thiazole + H2O [cytoplasm]. Genes: peg.468
- R06063 (rxn04132): (S)-5-hydroxyisourate + H2O => (R)-allantoin + CO2 [cytoplasm]
- R06605 (rxn04457): (S)-2-oxo-4-hydroxy-4-carboxy-5-ureidoimidazoline + H(+) => (R)-allantoin + CO2 [cytoplasm]
- R06064 (rxn04133): (S)-5-hydroxyisourate + H2O => CO2 + allantoin [cytoplasm]
- rhamnosyltransferase I (LPS core biosynthesis) (rxn09225): inner core oligosaccharide-lipid A with Kdo(III) (E. coli) + dTDP-beta-L-rhamnose <=> dTDP + inner core oligosaccharide lipid A [cytoplasm]
- fatty-acyl-ACP synthase (n-C14:0ACP), mitochondrial (rxn09436): 2 NADP(+) + CO2 + myristoyl-[acyl-carrier protein] + ACP + H2O <=> 2 NADPH + Dodecanoyl-ACP + Malonyl-acyl-carrierprotein- [cytoplasm]
- methionyl aminopeptidase (rxn12634): glycine + L-glutamate <=> Gly glu L + H2O [cytoplasm]. Genes: peg.992 or peg.489
- methionyl aminopeptidase (rxn12636): L-alanine + L-methionine <=> Met L ala L + H2O [cytoplasm]. Genes: peg.992 or peg.489
- methionyl aminopeptidase (rxn12638): Gly pro L + H2O => L-proline + glycine [cytoplasm]. Genes: peg.992 or peg.489
- methionyl aminopeptidase (rxn12640): L-alanine + L-glutamate <=> Ala L glu L + H2O [cytoplasm]. Genes: peg.992 or peg.489
- methionyl aminopeptidase (rxn12644): L-alanine + L-threonine <=> Ala L Thr L + H2O [cytoplasm]. Genes: peg.992 or peg.489
- methionyl aminopeptidase (rxn12645): L-asparagine + glycine <=> Gly asn L + H2O [cytoplasm]. Genes: peg.992 or peg.489
- LPS heptose kinase II (LPS core synthesis) (rxn08709): ADP + H(+) + phospho-heptosyl-phospho-heptosyl-heptosyl-Kdo2-lipidA <=> ATP + inner core oligosaccharide-lipid A [cytoplasm]
- glucosyltransferase I (LPS core synthesis) (rxn08618): UDP + galactosyl-inner core polysaccharide-lipid A <=> UDP-alpha-D-glucose + inner core oligosaccharide lipid A [cytoplasm]
- Peptidoglycan subunit synthesis (rxn10199): di-trans,octa-cis-undecaprenyl diphosphate + Peptidoglycan polymer (n subunits) <=> di-trans,octa-cis-undecaprenyl diphospho-[N-acetyl-alpha-D-glucosaminyl-(1->4)]-N-acetyl-alpha-D-muramoyl-L-alanyl-D-glutamyl-meso-2,6-diaminopimeloyl-D-alanyl-D-alanine + Peptidoglycan polymer (n-1 subunits) [cytoplasm]. Genes: peg.1116
- heptosyltransferase IV (LPS core synthesis) (rxn08713): ADP-L-glycero-beta-D-manno-heptose + glucosyl-glucosyl-galactosyl-glucosyl-inner core oligosaccharide lipid A + 3 H(+) <=> ADP + Core oligosaccharide lipid A [cytoplasm]
- 3-deoxy-D-manno-octulosonic acid transferase III (LPS core biosynthesis) (rxn08954): CMP + inner core oligosaccharide-lipid A with Kdo(III) (E. coli) + H(+) <=> CMP-3-deoxy-beta-D-manno-octulosonate + phospho-heptosyl-phospho-heptosyl-heptosyl-Kdo2-lipidA [cytoplasm]
- galactosyltransferase I (LPS core synthesis) (rxn08583): UDP + galactosyl-glucosyl-inner core oligosaccharide lipid A + H(+) <=> UDP-alpha-D-glucose + galactosyl-inner core polysaccharide-lipid A [cytoplasm]
- glucosyltransferase II (LPS core synthesis) (rxn08619): UDP + glucosyl-galactosyl-glucosyl-inner core oligosaccharide lipid A + H(+) <=> UDP-alpha-D-glucose + galactosyl-glucosyl-inner core oligosaccharide lipid A [cytoplasm]
- glucosyltransferase III (LPS core synthesis) (rxn08620): UDP + glucosyl-glucosyl-galactosyl-glucosyl-inner core oligosaccharide lipid A + H(+) <=> UDP-alpha-D-glucose + glucosyl-galactosyl-glucosyl-inner core oligosaccharide lipid A [cytoplasm]
- R03314 (rxn02374): L-glutamate 5-semialdehyde => (S)-1-pyrroline-5-carboxylate + H(+) + H2O [cytoplasm]
- LPS heptose kinase I (LPS core synthesis) (rxn08708): ADP + H(+) + phospho-heptosyl-heptosyl-Kdo2-lipidA <=> heptosyl-heptosyl-kdo2-lipidA + ATP [cytoplasm]
- RXN0-5061.c (rxn08711): ADP-L-glycero-beta-D-manno-heptose + L-alpha-D-Hep-(1->5)-[alpha-Kdo-(2->4)]-alpha-Kdo-(2->6)-lipid A (E. coli) <=> ADP + heptosyl-heptosyl-kdo2-lipidA + H(+) [cytoplasm]
- R04175 (rxn02916): 6-amino-2-oxohexanoate => Delta(1)-piperideine-2-carboxylate + H2O [cytoplasm]
- (bio00080): 0.140266679860475 UTP + 0.20910125423645 GTP + 0.129876555426366 CTP + 0.500058227660912 L-alanine + 0.0926226477873489 L-histidine + 0.234678731191541 L-asparagine + 0.215425708898665 L-proline + 0.00745412844036697 putrescine + 0.00745412844036697 CoA + 0.00745412844036697 spermidine + 0.00745412844036697 Ca(2+) + 0.00745412844036697 S-adenosyl-L-methionine + 0.00745412844036697 FAD + 0.333545602425228 L-lysine + 0.438656697105253 L-leucine + 0.234678731191541 L-aspartate + 0.2825511109468 L-isoleucine + 0.0290879211175021 di-trans,octa-cis-undecaprenyl diphosphate + 0.0551573071093201 L-tryptophan + 0.00745412844036697 NAD(+) + 0.00745412844036697 NADP(+) + 0.411598395504455 L-valine + 40.1701382876085 ATP + 0.13425080409627 L-tyrosine + 0.00745412844036697 Fe(2+) + 0.00745412844036697 Fe(3+) + 0.00745412844036697 Zn(2+) + 0.246646826130356 L-threonine + 0.00745412844036697 pyridoxal 5'-phosphate + 0.00745412844036697 Mn(2+) + 0.00745412844036697 riboflavin + 0.0168786210053782 dATP + 0.59580298717143 glycine + 0.00661901431356523 dGTP + 0.00661901431356523 dCTP + 0.256013161299863 L-glutamine + 0.0168786210053782 dTTP + 0.0290879211175021 Core oligosaccharide lipid A + DNA replication + 0.00745412844036697 sulfate + 0.00745412844036697 Mg(2+) + 0.00745412844036697 Cu(2+) + 0.00745412844036697 chloride + 0.209701837406189 L-serine + 0.0889801841103183 L-cysteine + 0.149341010758254 L-methionine + 0.288274982439277 L-arginine + 0.00745412844036697 ACP + 0.256013161299863 L-glutamate + 0.180562127989944 L-phenylalanine + 0.0290879211175021 Peptidoglycan polymer (n subunits) + Protein biosynthesis + RNA transcription + 0.00745412844036697 Co(2+) + 0.00745412844036697 K(+) + 34.7964804613849 H2O => biomass + 40 ADP + 0.602387506493944 diphosphate + 0.00745412844036697 Apoprotein [acyl carrier protein] + 0.0290879211175021 Peptidoglycan polymer (n-1 subunits) + 39.9925458715596 phosphate [cytoplasm]
